L-arabinan degradation in Streptomyces mexicanus

Class: Glycan metabolism. Proteins placed by automatic annotation (unreviewed entries).

Other members. Genes: H1R13_23850 (A0A7X1LSA1)
